L-proline degradation into L-glutamate in Thermogemmatispora aurantia

Class: Amino-acid degradation. Proteins placed by automatic annotation (unreviewed entries).

Sub-pathway: L-glutamate from L-proline
Step 1 of 2: proline dehydrogenase (EC 1.5.5.2). Genes: putA (KTAU_33780, A0A5J4KCM0)
  L-proline + a quinone = (S)-1-pyrroline-5-carboxylate + a quinol + H(+) [RHEA:23784]
